# Cytoskeleton organisation > actin and tubulin folding > CCT chaperonin folding complex > subunit delta (CCT4)

Organism: Carpinus fangiana
Source: MapMan bin assignment (PLAZA 5.0)

Genes assigned to this bin (2):
- Cfa019715
- Cfa024159

Identifier: 20.3.1.4
Parent bin: Cytoskeleton organisation > actin and tubulin folding > CCT chaperonin folding complex
